Organism: Undibacter mobilis. Proteins placed by automatic annotation (unreviewed entries).

Sub-pathway: (R)-lactate from methylglyoxal
Step 2 of 2: hydroxyacylglutathione hydrolase (EC 3.1.2.6). Genes: gloB (DXH78_04085, A0A371BDU5)
  an S-(2-hydroxyacyl)glutathione + H2O = a 2-hydroxy carboxylate + glutathione + H(+) [RHEA:21864]

Pathway: methylglyoxal degradation (secondary metabolite metabolism) in Undibacter mobilis.
